Cell cycle organisation > organelle division > plastid division > regulatory protein (GC1/SulA)
Triticum aestivum, MapMan bin assignment (PLAZA 5.0)

Identifier: 13.6.1.5
Parent bin: Cell cycle organisation > organelle division > plastid division

Genes assigned to this bin (3):
- TraesCS7D03G1146900
- LOC123129244 (epimerase family protein SDR39U1 homolog, chloroplastic)
- LOC123140154 (epimerase family protein SDR39U1 homolog, chloroplastic)
